# Carbohydrate metabolism > starch metabolism > degradation > maltose metabolism > cytosolic alpha-glucan phosphorylase

Organism: Schrenkiella parvula
Source: MapMan bin assignment (PLAZA 5.0)

Genes assigned to this bin (1):
- Sp5g14750

Identifier: 3.2.3.5.2
Parent bin: Carbohydrate metabolism > starch metabolism > degradation > maltose metabolism
